Organism: Vanilla planifolia
Source: MapMan bin assignment (PLAZA 5.0)

Genes assigned to this bin (4):
HPP92_007892 HPP92_007877 HPP92_014206 HPP92_026465

MapMan bin: Solute transport > porins > outer membrane porin (OEP24)
Identifier: 24.4.4
Parent bin: Solute transport > porins
